Pyruvate metabolism in Pyrobaculum aerophilum (strain ATCC 51768 / IM2 / DSM 7523 / JCM 9630 / NBRC 100827)
Subsystem of Path2Models BMID000000141600, a genome-scale metabolic model of Pyrobaculum aerophilum (strain ATCC 51768 / IM2 / DSM 7523 / JCM 9630 / NBRC 100827). It holds 29 reactions and 47 genes.
The model assigns no subsystems; reactions are grouped by the KEGG pathway of their KEGG reaction, so a group may be only a fragment of its pathway. Arrows are two-way because the pipeline did not curate directions.

- CoA + acetoacetyl-CoA(4-) ⇌ 2 acetyl-CoA(4-) in the intracellular. Acetyl-CoA:acetyl-CoA C-acetyltransferase (EC 2.3.1.16, 2.3.1.9), encoded by PAE_RS03980 [PAE1220] or PAE_RS04515 [PAE1377] or PAE_RS08330 [PAE2486] or PAE_RS08335 [PAE2488] or PAE_RS12525 [PAE3656].
- dihydrolipoylprotein + acetyl-CoA(4-) ⇌ CoA + [Dihydrolipoyllysine-residue acetyltransferase] S-acetyldihydrolipoyllysine in the intracellular. acetyl-CoA:enzyme N6-(dihydrolipoyl)lysine S-acetyltransferase (EC 2.3.1.12), encoded by PAE_RS08845 [PAE2648] or PAE_RS08835 [PAE2644] or PAE_RS08840 [PAE2646] or lpdA [PAE2649] or PAE_RS03415 [PAE1040] or PAE_RS03420 [PAE1041] or PAE_RS03425 [PAE1042] or porB [PAE1043] or porB [PAE3274] or PAE_RS11190 [PAE3275] or PAE_RS11195 [PAE3276] or PAE_RS11200 [PAE3279].
- H(+) + [Dihydrolipoyllysine-residue acetyltransferase] S-acetyldihydrolipoyllysine + Thiamine diphosphate ⇌ 2-Hydroxyethyl-ThPP + Enzyme N6-(lipoyl)lysine in the intracellular. R03270 (EC 1.2.4.1), encoded by PAE_RS08835 [PAE2644] or PAE_RS08840 [PAE2646] or PAE_RS08845 [PAE2648] or lpdA [PAE2649] or PAE_RS03415 [PAE1040] or PAE_RS03420 [PAE1041] or PAE_RS03425 [PAE1042] or porB [PAE1043] or porB [PAE3274] or PAE_RS11190 [PAE3275] or PAE_RS11195 [PAE3276] or PAE_RS11200 [PAE3279].
- H(+) + H(+) + pyruvate + Thiamine diphosphate ⇌ CO(2) + 2-Hydroxyethyl-ThPP in the intracellular. pyruvate:thiamin diphosphate acetaldehydetransferase (decarboxylating) (EC 1.2.4.1, 2.2.1.6, 4.1.1.1), encoded by PAE_RS08835 [PAE2644] or PAE_RS08840 [PAE2646] or PAE_RS11265 [PAE3299] or ilvB [PAE3300] or PAE_RS08845 [PAE2648] or lpdA [PAE2649] or PAE_RS03415 [PAE1040] or PAE_RS03420 [PAE1041] or PAE_RS03425 [PAE1042] or porB [PAE1043] or porB [PAE3274] or PAE_RS11190 [PAE3275] or PAE_RS11195 [PAE3276] or PAE_RS11200 [PAE3279].
- H(+) + CO(2) + reduced ferredoxin + acetyl-CoA(4-) ⇌ CoA + oxidized ferredoxin + pyruvate in the intracellular. pyruvate:ferredoxin 2-oxidoreductase (CoA-acetylating) (EC 1.2.7.-, 1.2.7.1), encoded by PAE_RS03415 [PAE1040] or PAE_RS03420 [PAE1041] or PAE_RS03425 [PAE1042] or porB [PAE1043] or porB [PAE3274] or PAE_RS11190 [PAE3275] or PAE_RS11195 [PAE3276] or PAE_RS11200 [PAE3279] or PAE_RS08835 [PAE2644] or PAE_RS08840 [PAE2646] or PAE_RS08845 [PAE2648] or lpdA [PAE2649].
- pyruvate + ATP ⇌ H(+) + ADP + phosphoenolpyruvate in the intracellular. ATP:pyruvate 2-O-phosphotransferase (EC 2.7.1.40), encoded by pyk [PAE0819] or PAE_RS05100 [PAE1561] or ppsA [PAE2423].
- H(+) + oxaloacetate + phosphate ⇌ CO(2) + H2O + phosphoenolpyruvate in the intracellular. phosphate:oxaloacetate carboxy-lyase (adding phosphate;phosphoenolpyruvate-forming) (EC 4.1.1.31), encoded by ppcA [PAE3416].
- NAD(+) + (S)-malate ⇌ NADH(2-) + CO(2) + pyruvate in the intracellular. (S)-malate:NAD+ oxidoreductase (decarboxylating) (EC 1.1.1.38, 1.1.1.39, 1.1.1.40, 4.1.1.3), encoded by PAE_RS05520 [PAE1688].
- CO(2) + ADP + phosphoenolpyruvate ⇌ ATP + oxaloacetate in the intracellular. ATP:oxaloacetate carboxy-lyase (transphosphorylating;phosphoenolpyruvate-forming) (EC 4.1.1.49), encoded by ppcA [PAE3416].
- H(+) + NADH(2-) + oxaloacetate ⇌ NAD(+) + (S)-malate in the intracellular. (S)-malate:NAD+ oxidoreductase (EC 1.1.1.299, 1.1.1.37, 1.1.1.38), encoded by mdh [PAE2370].
- H2O + fumarate(2-) ⇌ (S)-malate in the intracellular. (S)-malate hydro-lyase (fumarate-forming) (EC 4.2.1.2), encoded by PAE_RS07005 [PAE2131] or PAE_RS07010 [PAE2132] or PAE_RS09185 [PAE2743].
- H2O + acetyl-CoA(4-) + glyoxylate ⇌ H(+) + CoA + (S)-malate in the intracellular. acetyl-CoA:glyoxylate C-acetyltransferase (thioester-hydrolysing, carboxymethyl-forming) (EC 2.3.3.9, 4.1.3.2), encoded by PAE_RS04195 [PAE1287].
- H(+) + oxaloacetate + NADPH ⇌ NADP(+) + (S)-malate in the intracellular. (S)-malate:NADP+ oxidoreductase (EC 1.1.1.299, 1.1.1.82), encoded by mdh [PAE2370].
- H2O + NADP(+) + acetaldehyde ⇌ 2 H(+) + acetate + NADPH in the intracellular. Acetaldehyde:NADP+ oxidoreductase (EC 1.2.1.3, 1.2.1.4, 1.2.1.5), encoded by PAE_RS08305 [PAE2480].
- H2O + acetaldehyde + NAD(+) ⇌ 2 H(+) + NADH(2-) + acetate in the intracellular. Acetaldehyde:NAD+ oxidoreductase (EC 1.17.1.4, 1.2.1.18, 1.2.1.19, 1.2.1.21, 1.2.1.22, 1.2.1.24, 1.2.1.28, 1.2.1.3, 1.2.1.31, 1.2.1.32, 1.2.1.36, 1.2.1.39, 1.2.1.41, 1.2.1.46, 1.2.1.47, 1.2.1.48, 1.2.1.5, 1.2.1.69, 1.2.1.8, 1.5.1.12), encoded by PAE_RS08305 [PAE2480].
- H(+) + acetate + ATP ⇌ diphosphate(3-) + acetyl AMP in the intracellular. ATP:acetate adenylyltransferase (EC 6.2.1.1), encoded by PAE_RS08310 [PAE2481] or PAE_RS09600 [PAE2865] or acs [PAE2867].
- H(+) + AMP + acetyl-CoA(4-) ⇌ CoA + acetyl AMP in the intracellular. acetyl adenylate:CoA acetyltransferase (EC 6.2.1.1), encoded by PAE_RS08310 [PAE2481] or PAE_RS09600 [PAE2865] or acs [PAE2867].
- pyruvate + ATP + phosphate ⇌ H(+) + diphosphate(3-) + AMP + phosphoenolpyruvate in the intracellular. ATP:pyruvate,phosphate phosphotransferase (EC 2.7.9.1), encoded by ppdK [PAE3383].
- H2O + pyruvate + ATP ⇌ 2 H(+) + AMP + phosphoenolpyruvate + phosphate in the intracellular. ATP:pyruvate,water phosphotransferase (EC 2.7.9.2), encoded by ppsA [PAE2423] or pyk [PAE0819].
- pyruvate + ribonucleoside triphosphate ⇌ ribonucleoside diphosphate + phosphoenolpyruvate in the intracellular. NTP:pyruvate O2-phosphotransferase (EC 2.7.1.40), encoded by pyk [PAE0819] or ppsA [PAE2423].
- H(+) + oxaloacetate + GTP ⇌ CO(2) + GDP(2-) + phosphoenolpyruvate in the intracellular. GTP:oxaloacetate carboxy-lyase (adding GTP;phosphoenolpyruvate-forming) (EC 4.1.1.32), encoded by ppcA [PAE3416].
- H(+) + CO(2) + phosphoenolpyruvate + IDP ⇌ ITP(3-) + oxaloacetate in the intracellular. ITP:oxaloacetate carboxy-lyase (adding ITP; phosphoenolpyruvate-forming) (EC 4.1.1.32, 4.1.1.49), encoded by ppcA [PAE3416].
- H2O + acetyl phosphate(2-) ⇌ H(+) + acetate + phosphate in the intracellular. Acetyl phosphate phosphohydrolase (EC 3.6.1.7), encoded by PAE_RS04015 [PAE1232].
- CoA + acetate + ATP ⇌ acetyl-CoA(4-) + ADP + phosphate in the intracellular. Acetate:CoA ligase (ADP-forming) (EC 6.2.1.13), encoded by PAE_RS08310 [PAE2481] or PAE_RS09600 [PAE2865] or acs [PAE2867].
- H2O + acetyl-CoA(4-) + 3-methyl-2-oxobutanoate ⇌ H(+) + CoA + (2S)-2-isopropylmalate(2-) in the intracellular. acetyl-CoA:3-methyl-2-oxobutanoate C-acetyltransferase (thioester-hydrolysing, carboxymethyl-forming) (EC 2.3.3.13, 4.1.3.12), encoded by cimA [PAE1330] or lysS [PAE1986] or PAE_RS06510 [PAE1993].
- CoA + pyruvate ⇌ acetyl-CoA(4-) + formate in the intracellular. Acetyl-CoA:formate C-acetyltransferase (EC 1.97.1.4, 2.3.1.54), encoded by PAE_RS03415 [PAE1040] or PAE_RS03420 [PAE1041] or PAE_RS03425 [PAE1042] or porB [PAE1043] or PAE_RS08835 [PAE2644] or PAE_RS08840 [PAE2646] or PAE_RS08845 [PAE2648] or lpdA [PAE2649] or porB [PAE3274] or PAE_RS11190 [PAE3275] or PAE_RS11195 [PAE3276] or PAE_RS11200 [PAE3279].
- H(+) + NADH(2-) + Enzyme N6-(lipoyl)lysine ⇌ dihydrolipoylprotein + NAD(+) in the intracellular. enzyme N6-(dihydrolipoyl)lysine:NAD+ oxidoreductase (EC 1.8.1.4), encoded by lpdA [PAE2649] or PAE_RS03055 [PAE0938] or PAE_RS03060 [PAE0939] or PAE_RS05085 [PAE1558] or PAE_RS05090 [PAE1559] or PAE_RS09160 [PAE2736] or PAE_RS09165 [PAE2737] or PAE_RS08835 [PAE2644] or PAE_RS08840 [PAE2646] or PAE_RS08845 [PAE2648] or PAE_RS03415 [PAE1040] or PAE_RS03420 [PAE1041] or PAE_RS03425 [PAE1042] or porB [PAE1043] or porB [PAE3274] or PAE_RS11190 [PAE3275] or PAE_RS11195 [PAE3276] or PAE_RS11200 [PAE3279].
- 2 H(+) + pyruvate + 2 ferrocytochrome c ⇌ 2 ferricytochrome c + (R)-lactate in the intracellular. (R)-Lactate:ferricytochrome-c 2-oxidoreductase (EC 1.1.2.4), encoded by PAE_RS06665 [PAE2035].
- succinate(2-) + Ubiquinone ⇌ Ubiquinol + fumarate(2-) in the intracellular. Succinate:ubiquinone oxidoreductase (EC 1.3.5.1), encoded by PAE_RS02220 [PAE0716] or PAE_RS02225 [PAE0717] or PAE_RS02230 [PAE0718].

Genes: PAE_RS08305, PAE_RS08835, PAE_RS08840, PAE_RS11265, ilvB, PAE_RS08845, lpdA, PAE_RS03415, PAE_RS03420, PAE_RS03425, porB, PAE_RS11190, PAE_RS11195, PAE_RS11200, pyk, PAE_RS05100, ppsA, PAE_RS03055, PAE_RS03060, PAE_RS05085, PAE_RS05090, PAE_RS09160, PAE_RS09165, PAE_RS07005, PAE_RS07010, PAE_RS09185, mdh, PAE_RS03980, PAE_RS04515, PAE_RS08330, PAE_RS08335, PAE_RS12525, cimA, lysS, PAE_RS06510, ppcA, ppdK, PAE_RS06665, PAE_RS05520, PAE_RS04195, PAE_RS08310, PAE_RS09600, acs, PAE_RS04015, PAE_RS02220, PAE_RS02225, PAE_RS02230